Organism: Janthinobacterium agaricidamnosum NBRC 102515 = DSM 9628. Proteins placed by automatic annotation (unreviewed entries).

Sub-pathway: sn-glycerol 3-phosphate from glycerol
Step 1 of 1: glycerol kinase (EC 2.7.1.30). Genes: glpK (GJA_2948, W0V421)
  glycerol + ATP = sn-glycerol 3-phosphate + ADP + H(+) [RHEA:21644]

Pathway: glycerol degradation via glycerol kinase pathway (polyol metabolism) in Janthinobacterium agaricidamnosum NBRC 102515 = DSM 9628.
